Sphingolipid metabolism - Citrobacter telavivensis
KEGG pathway ctel00600
Organism: Citrobacter telavivensis (Prokaryotes > Bacteria > Enterobacteria > Citrobacter)
Projected from a reference pathway through KEGG orthologs, so not all of it need apply to this organism.
Class: Metabolism > Lipid metabolism

## Reactions
  Digalactosylceramide => Galactosylceramide. Digalactosylceramide + H2O <=> Galactosylceramide + D-Galactose (R04019, EC 3.2.1.22). Catalysed by alpha-galactosidase: melA (GBC03_06920).
  Lactosylceramide => Glucosylceramide. Lactosylceramide + H2O <=> Glucosylceramide + D-Galactose (R03355, EC 3.2.1.23). Catalysed by beta-galactosidase: GBC03_24255.
  alpha-D-Galactosyl-(1->4)-beta-D-galactosyl-(1->4)-beta-D-glucosyl-(1<->1)-ceramide => Lactosylceramide. alpha-D-Galactosyl-(1->4)-beta-D-galactosyl-(1->4)-beta-D-glucosyl-(1<->1)-ceramide + H2O <=> D-Galactose + Lactosylceramide (R03618, EC 3.2.1.22). Catalysed by alpha-galactosidase: melA.
